Organism: Pichia kudriavzevii. Proteins placed by automatic annotation (unreviewed entries).

Sub-pathway: thiamine diphosphate from thiamine
Step 1 of 1: thiamine diphosphokinase (EC 2.7.6.2). Genes: C5L36_0B11710 (A0A2U9R4E0)
  thiamine + ATP = thiamine diphosphate + AMP + H(+) [RHEA:11576]

Sub-pathway: thiamine phosphate from 4-amino-2-methyl-5-diphosphomethylpyrimidine and 4-methyl-5-(2-phosphoethyl)-thiazole
Step 1 of 1: thiamine phosphate synthase (EC 2.5.1.3); hydroxyethylthiazole kinase (EC 2.7.1.50). Genes: C5L36_0B08970 (A0A2U9R2W2)
  2-[(2R,5Z)-2-carboxy-4-methylthiazol-5(2H)-ylidene]ethyl phosphate + 4-amino-2-methyl-5-(diphosphooxymethyl)pyrimidine + 2 H(+) = thiamine phosphate + CO2 + diphosphate [RHEA:47844]
  2-(2-carboxy-4-methylthiazol-5-yl)ethyl phosphate + 4-amino-2-methyl-5-(diphosphooxymethyl)pyrimidine + 2 H(+) = thiamine phosphate + CO2 + diphosphate [RHEA:47848]
  4-methyl-5-(2-phosphooxyethyl)-thiazole + 4-amino-2-methyl-5-(diphosphooxymethyl)pyrimidine + H(+) = thiamine phosphate + diphosphate [RHEA:22328]
  5-(2-hydroxyethyl)-4-methylthiazole + ATP = 4-methyl-5-(2-phosphooxyethyl)-thiazole + ADP + H(+) [RHEA:24212]

Not placed at a step:
Member. Genes: C5L36_0C00160 (A0A099NWQ4)
  N(6)-(pyridoxal phosphate)-L-lysyl-[4-amino-5-hydroxymethyl-2-methylpyrimidine phosphate synthase] + L-histidyl-[4-amino-5-hydroxymethyl-2-methylpyrimidine phosphate synthase] + 2 Fe(3+) + 4 H2O = L-lysyl-[4-amino-5-hydroxymethyl-2-methylpyrimidine phosphate synthase] + (2S)-2-amino-5-hydroxy-4-oxopentanoyl-[4-amino-5-hydroxymethyl-2-methylpyrimidine phosphate synthase] + 4-amino-2-methyl-5-(phosphooxymethyl)pyrimidine + 3-oxopropanoate + 2 Fe(2+) + 2 H(+) [RHEA:65756]

Pathway: thiamine diphosphate biosynthesis (cofactor biosynthesis) in Pichia kudriavzevii.
